Acetyl-CoA biosynthesis in Nitrosovibrio tenuis

Class: Metabolic intermediate biosynthesis. Proteins placed by automatic annotation (unreviewed entries).

Sub-pathway: acetyl-CoA from acetate
Step 1 of 2: acetate kinase (EC 2.7.2.1). Genes: ackA (SAMN05216387_103282, A0A1H7KPW5)
  acetate + ATP = acetyl phosphate + ADP [RHEA:11352]
